LPS core biosynthesis in Phocaeicola sartorii

Class: Bacterial outer membrane biogenesis. Proteins placed by automatic annotation (unreviewed entries).

Member: lipid IVA 3-deoxy-D-manno-octulosonic acid transferase (EC 2.4.99.12). Genes: C802_03052 (R9I4Y0)
  lipid IVA (E. coli) + CMP-3-deoxy-beta-D-manno-octulosonate = alpha-Kdo-(2->6)-lipid IVA (E. coli) + CMP + H(+) [RHEA:28066]
